Organism: Oryza meridionalis

Inferred computationally, by protein orthology, from the curated rice pathway; names of forms and residue numbers follow that pathway's proteins.

Steps:

(1) Expression of ARF3
Outputs: OMERI01G28330
Location: nucleoplasm

Genes (1): OMERI01G28330

These steps make up the pathway: Lateral root emergence
Plant Reactome R-OME-9675304; GO: lateral root development (GO:0048527)

Parent pathway: Lateral root development